Cysteine biosynthesis in Thioploca ingrica

Genome GCA_000828835.1 (Gammaproteobacteria); 5 of 8 orthologous groups present.

- MET3, Sulfate adenylyltransferase small subunit (COG2046; EC 2.7.7.4): THII_1057 (BAP55354.1, 398 aa)
- CysC, Adenylylsulfate kinase (COG0529; EC 2.7.1.25): THII_0538 (BAP54835.1, 207 aa)
- CysH, Phosphoadenylyl sulfate (PAPS) reductase (COG0175; EC 1.8.4.8): THII_3803 (BAP58100.1, 502 aa)
- CysE, Serine acetyltransferase (COG1045; EC 2.3.1.30): THII_1566 (BAP55863.1, 258 aa), THII_2545 (BAP56842.1, 166 aa)
- CysK, Cysteine synthase (COG0031; EC 2.5.1.47): THII_1212 (BAP55509.1, 296 aa)
Not found in this genome: CysN (COG2895), CysJ (COG0369), CysI (COG0155)
